# AT4G20830
Organism: Arabidopsis thaliana

Receptors in cell-cell communication lists:
- BIR1: listed by PlantPhoneDB; from STRING
- CRK11 (Cysteine-rich receptor-like protein kinase 11): listed by PlantPhoneDB; from STRING
- SYP121 (Syntaxin-121): listed by PlantPhoneDB; from STRING